Tetrahydrobiopterin biosynthesis in Plasmodium yoelii 17X

Class: Cofactor biosynthesis. Proteins placed by automatic annotation (unreviewed entries).

Other members. Genes: YYC_01872 (V7PNA2)
